A KEGG organism pathway
Organism: Nonomuraea coxensis (Prokaryotes > Bacteria > Actinomycetota > Nonomuraea)
Projected from a reference pathway through KEGG orthologs, so not all of it need apply to this organism.

[Reactions]
  dTDP-glucose => dTDP-4-oxo-6-deoxy-D-glucose. dTDP-glucose <=> dTDP-4-oxo-6-deoxy-D-glucose + H2O (R06513, EC 4.2.1.46). Catalysed by dTDP-glucose 4,6-dehydratase: strE (Nocox_02330), Nocox_26280.
  dTDP-4-oxo-6-deoxy-D-glucose => dTDP-3,4-dioxo-2,6-dideoxy-D-glucose. dTDP-4-oxo-6-deoxy-D-glucose <=> dTDP-3,4-dioxo-2,6-dideoxy-D-glucose + H2O (R05518, EC 4.2.1.159). Catalysed by dTDP-4-dehydro-6-deoxy-alpha-D-glucopyranose 2,3-dehydratase: Nocox_25610.
  dTDP-3,4-dioxo-2,6-dideoxy-D-glucose => dTDP-3-amino-2,3,6-trideoxy-4-keto-D-glucose. dTDP-3,4-dioxo-2,6-dideoxy-D-glucose + L-Glutamate <=> dTDP-3-amino-2,3,6-trideoxy-4-keto-D-glucose + 2-Oxoglutarate (R06631, EC 2.6.1.-). Catalysed by dTDP-3-amino-2,3,6-trideoxy-4-keto-D-glucose/dTDP-3-amino-3,4,6-trideoxy-alpha-D-glucose/dTDP-2,6-dideoxy-D-kanosamine transaminase: fdtB (Nocox_25585).
  dTDP-3-amino-2,3,6-trideoxy-4-keto-D-glucose => dTDP-3-amino-2,3,6-trideoxy-C-methyl-D-erythro-hexopyranos-4-ulose. dTDP-3-amino-2,3,6-trideoxy-4-keto-D-glucose + S-Adenosyl-L-methionine <=> dTDP-3-amino-2,3,6-trideoxy-C-methyl-D-erythro-hexopyranos-4-ulose + S-Adenosyl-L-homocysteine (R06627). Catalysed by methylation protein EvaC: Nocox_25600.
  dTDP-3-amino-2,3,6-trideoxy-C-methyl-D-erythro-hexopyranos-4-ulose <=> dTDP-L-4-oxovancosamine (R06628, EC 5.1.3.-). Catalysed by 5-epimerase: novW (Nocox_25595).
  Malonyl-CoA => 3,5-Dihydroxyphenylacetyl-CoA. 4 Malonyl-CoA <=> 3,5-Dihydroxyphenylacetyl-CoA + 3 CoA + 4 CO2 + H2O (R06625, EC 2.3.1.246). Catalysed by 3,5-dihydroxyphenylacetyl-CoA synthase: noc8 (Nocox_13295); isomerase DpgB: noc7 (Nocox_13290); dehydration protein DpgD: noc5 (Nocox_13280).
  3,5-Dihydroxyphenylacetyl-CoA => 3,5-Dihydroxyphenylglyoxylate. 3,5-Dihydroxyphenylacetyl-CoA + Oxygen <=> 3,5-Dihydroxyphenylglyoxylate + CoA (R06624, EC 1.13.11.80). Catalysed by (3,5-dihydroxyphenyl)acetyl-CoA 1,2-dioxygenase: noc6 (Nocox_13285).
  3,5-Dihydroxyphenylglyoxylate => 3,5-Dihydroxy-phenylglycine. 3,5-Dihydroxy-phenylglycine + 2-Oxoglutarate <=> 3,5-Dihydroxyphenylglyoxylate + L-Glutamate (R06634, EC 2.6.1.103). Catalysed by (S)-3,5-dihydroxyphenylglycine transaminase: noc3 (Nocox_13270).
  L-Tyrosine + 4-Hydroxyphenylglyoxylate => 3-(4-Hydroxyphenyl)pyruvate + L-4-Hydroxyphenylglycine. 4-Hydroxyphenylglyoxylate + L-Tyrosine <=> L-4-Hydroxyphenylglycine + 3-(4-Hydroxyphenyl)pyruvate (R06626, EC 2.6.1.103). Catalysed by (S)-3,5-dihydroxyphenylglycine transaminase: noc3.
  3-(4-Hydroxyphenyl)pyruvate => (S)-4-Hydroxymandelate. 3-(4-Hydroxyphenyl)pyruvate + Oxygen <=> (S)-4-Hydroxymandelate + CO2 (R06632, EC 1.13.11.46). Catalysed by 4-hydroxymandelate synthase: noc2 (Nocox_13265).
  (S)-4-Hydroxymandelate => 4-Hydroxyphenylglyoxylate. (S)-4-Hydroxymandelate + Oxygen <=> 4-Hydroxyphenylglyoxylate + Hydrogen peroxide (R06633, EC 1.1.3.46). Catalysed by 4-hydroxymandelate oxidase: noc1 (Nocox_13260).

[Other genes on the map]
  nocA (Nocox_13350): A50926 NRPS, modules 1-2 [K16428]
  nocC (Nocox_13360): A50926 NRPS, modules 4-5-6 [K16429]
  nocD (Nocox_13365): A50926 NRPS, module 7 [K16430]
  noc24 (Nocox_13395): Halogenase [K16431; EC 1.14.19.-]
  noc25 (Nocox_13400): Glycosyltransferase GtfB [K16444; EC 2.4.1.310]
  noc22 (Nocox_13385): Crosslinking oxygenase OxyB [K16446]
  noc23 (Nocox_13390): Croslinking oxygenase OxyE [K16447]

This pathway is Biosynthesis of vancomycin group antibiotics - Nonomuraea coxensis.
KEGG pathway ncx01055
Class: Metabolism > Metabolism of terpenoids and polyketides
